Gut microbiome atlas model msp_1055: Reactions with no subsystem (part 2 of 2)
Organism: unclassified Roseburia (metagenomic species pangenome msp_1055)
346 reactions.

175. murein D,D-carboxypeptidase (murein5px4p) (periplasm), EC 3.4.16.4
   H2O + two disacharide linked murein units, pentapeptide crosslinked tetrapeptide (A2pm->D-ala) (middle of chain) <-> D-Alanine + two disacharide linked murein units, tetrapeptide corsslinked tetrapeptide (A2pm->D-ala) (middle of chain)  (cytosol)

176. murein D,D-carboxypeptidase (murein5px4px4p) (periplasm), EC 3.4.16.4
   H2O + three disacharide linked murein units (pentapeptide crosslinked tetrapeptide (A2pm->D-ala) tetrapeptide corsslinked tetrapeptide (A2pm->D-ala)) (middle of chain) <-> D-Alanine + three disacharide linked murein units (tetrapeptide crosslinked tetrapeptide (A2pm->D-ala) & tetrapeptide corsslinked tetrapeptide (A2pm->D-ala)) (middle of chain)  (cytosol)

177. murein D,D-carboxypeptidase (murein5p5p) (periplasm), EC 3.4.16.4
   H2O + two linked disacharide pentapeptide murein units (uncrosslinked, middle of chain) <-> D-Alanine + two linked disacharide pentapeptide and tetrapeptide murein units (uncrosslinked, middle of chain)  (cytosol)

178. murein D,D-carboxypeptidase (murein5p4p) (periplasm), EC 3.4.16.4
   H2O + two linked disacharide pentapeptide and tetrapeptide murein units (uncrosslinked, middle of chain) <-> D-Alanine + two linked disacharide tetrapeptide murein units (uncrosslinked, middle of chain)  (cytosol)

179. murein D,D-carboxypeptidase (murein5p3p) (periplasm), EC 3.4.16.4
   H2O + two linked disacharide pentapeptide and tripeptide murein units (uncrosslinked, middle of chain) <-> D-Alanine + two linked disacharide tetrapeptide and tripeptide murein units (uncrosslinked, middle of chain)  (cytosol)

180. murein L,D-carboxypeptidase (murein4p4p) (periplasm), EC 3.4.17.13
   H2O + two linked disacharide tetrapeptide murein units (uncrosslinked, middle of chain) <-> D-Alanine + two linked disacharide tetrapeptide and tripeptide murein units (uncrosslinked, middle of chain)  (cytosol)

181. murein L,D-carboxypeptidase (murein4p3p) (periplasm), EC 3.4.17.13
   H2O + two linked disacharide tetrapeptide and tripeptide murein units (uncrosslinked, middle of chain) <-> D-Alanine + two linked disacharide tripeptide murein units (uncrosslinked, middle of chain)  (cytosol)

182. murein D,D-endopeptidase (murein5px4p) (periplasm)
   H2O + two disacharide linked murein units, pentapeptide crosslinked tetrapeptide (A2pm->D-ala) (middle of chain) <-> two linked disacharide pentapeptide and tetrapeptide murein units (uncrosslinked, middle of chain)  (cytosol)

183. 5'-ribonucleotide phosphohydrolase, EC 3.1.3.5
   H2O + 5'-Ribonucleotide -> Phosphate + H+ + Ribonucleoside  (cytosol)

184. Chloride:hydrogen-peroxide oxidoreductase, EC 1.11.1.10
   H2O2 + 2 Cl- + 2 RH <-> 2 H2O + 2 RCl  (cytosol)

185. Acyl phosphate phosphohydrolase, EC 3.6.1.7
   H2O + Acyl phosphate -> Phosphate + Carboxylic acid + 2 H+  (cytosol)

186. Secondary_alcohol:NAD+ oxidoreductase, EC 1.1.1.1
   NADH + H+ + Ketone -> NAD + Secondary alcohol  (cytosol)

187. Dethiobiotin:sulfur sulfurtransferase, EC 2.8.1.6
   2 S-Adenosyl-L-methionine + S + Dethiobiotin -> 2 L-Methionine + BIOT + 2 5'-Deoxyadenosine  (cytosol)

188. Formate acetyltransferase-glycine, EC 1.97.1.4
   S-Adenosyl-L-methionine + Dihydroflavodoxin + [Formate C-acetyltransferase]-glycine <-> L-Methionine + 5'-Deoxyadenosine + Flavodoxin semiquinone + [Formate C-acetyltransferase]-glycin-2-yl radical  (cytosol)

189. L-Histidinal:NAD+ oxidoreductase, EC 1.1.1.23
   2 NADH + H+ + L-Histidine -> H2O + 2 NAD + L-Histidinal  (cytosol)

190. 2-Lysophosphatidylcholine acylhydrolase, EC 3.1.1.5
   2 H2O + Lecithin -> 2 Carboxylic acid + 2 H+ + Glycerophosphocholine  (cytosol)

191. NADH:ubiquinone oxidoreductase, EC 1.6.5.3
   NADH + H+ + Q -> NAD + QH2  (cytosol)

192. Protein glutamine amidohydrolase, EC 3.5.1.44
   H2O + Protein glutamine -> NH3 + Protein glutamate  (cytosol)

193. tRNA-uridine uracilmutase, EC 5.4.99.12
   tRNA uridine -> tRNA pseudouridine  (cytosol)

194. alpha-L-fucoside fucohydrolase, EC 3.2.1.51
   H2O + alpha-L-Fucoside -> Alcohol + L-Fucose  (cytosol)

195. (3R)-3-Hydroxyacyl-CoA hydro-lyase, EC 4.2.1.17
   (R)-3-Hydroxyacyl-CoA <-> H2O + cis-2,3-Dehydroacyl-CoA  (cytosol)

196. rxn06394, EC 3.2.1.18
   H2O + GM3 -> Neu5Ac + LacCer  (cytosol)

197. donor:hydrogen-peroxide oxidoreductase, EC 1.11.1.7, 1.11.1.16
   H2O2 + Donor <-> 2 H2O + Oxidized donor  (cytosol)

198. tRNA-guanine:queuine tRNA-ribosyltransferase, EC 2.4.2.29
   Base Q + tRNA guanine -> H+ + Guanine + tRNA queuine  (cytosol)

199. Monoamide of a dicarboxylic acid amidohydrolase, EC 3.5.1.3
   H2O + Monoamide of a dicarboxylic acid -> NH3 + Dicarboxylate  (cytosol)

200. (S)-2-haloacid halidohydrolase, EC 3.8.1.2, 3.8.1.10
   H2O + (S)-2-Haloacid <-> 2 H+ + Halide + (R)-2-Hydroxyacid  (cytosol)

201. S-(2-Hydroxyacyl)glutathione hydrolase, EC 3.1.2.6
   H2O + S-(2-Hydroxyacyl)glutathione -> GSH + 2-Hydroxy carboxylate  (cytosol)

202. 2'-Deoxyribonucleoside triphosphate:oxydized-thioredoxin, EC 1.17.4.2
   Ribonucleoside triphosphate + trdrd -> H2O + 2'-Deoxyribonucleoside triphosphate + trdox  (cytosol)

203. Digalactosyl-diacylglycerol galactohydrolase, EC 3.2.1.22
   H2O + DGDG -> Galactose + MGDG  (cytosol)

204. rxn06760, EC 3.2.1.18
   H2O + GD1a -> Neu5Ac + GM1  (cytosol)

205. D-Galactosyl-N-acetyl-D-galactosaminyl-(N-acetylneuraminyl)-D-, EC 3.2.1.23
   H2O + GM1 -> Galactose + GM2  (cytosol)

206. rxn06752, EC 3.2.1.18
   H2O + GM2 -> Neu5Ac + GA2  (cytosol)

207. Cyanoglycoside glucohydrolase, EC 3.2.1.21
   H2O + Cyanoglycoside -> D-Glucose + Cyanohydrin  (cytosol)

208. rxn06889, EC 1.1.1.1
   cis-3-Chloro-2-propene-1-ol -> 2 H+ + cis-3-Chloroallyl aldehyde  (cytosol)

209. Formyl-L-methionyl peptide amidohydrolase, EC 3.5.1.88
   H2O + Formyl-L-methionyl peptide <-> Formate + H+ + Methionyl peptide  (cytosol)

210. rubredoxin:superoxide oxidoreductase, EC 1.15.1.2
   2 H+ + O2- + Reduced rubredoxin <-> H2O2 + Oxidized rubredoxin  (cytosol)

211. rxn07056, EC 3.5.1.1, 3.5.1.2, 3.5.1.3, 3.5.1.4, 3.5.1.5, 3.5.1.6, 3.5.1.12, 3.5.1.19, 3.5.1.20, 3.5.1.29, 3.5.1.30, 3.5.1.35, 3.5.1.38, 3.5.1.42, 3.5.1.43, 3.5.1.44
   H2O + Amide -> NH3 + Carboxylic acid  (cytosol)

212. rxn07059, EC 3.5.3.5, 3.5.3.6, 3.5.3.9, 3.5.3.12, 3.5.3.13
   NH3 + Amide -> H2O + H+ + Amidines  (cytosol)

213. NADH:quinone oxidoreductase, EC 1.6.5.2
   NADH + H+ + Chinone -> NAD + Quinol  (cytosol)

214. rxn07846, EC 4.6.1.-
   2 GTP <-> 2 PPi + cdiGMP  (cytosol)

215. 3-oxoacyl-[acyl-carrier-protein] reductase (n-C12:1), EC 1.1.1.100
   NADPH + H+ + 3-oxo-cis-dodec-5-enoyl-[acyl-carrier protein] -> NADP + (R)-3-hydroxy-cis-dodec-5-enoyl-[acyl-carrier protein]  (cytosol)

216. 3-oxoacyl-[acyl-carrier-protein] reductase (n-C14:1), EC 1.1.1.100
   NADPH + H+ + 3-oxo-cis-myristol-7-eoyl-[acyl-carrier protein] -> NADP + (R)-3-hydroxy-cis-myristol-7-eoyl-[acyl-carrier protein]  (cytosol)

217. 3-oxoacyl-[acyl-carrier-protein] reductase (n-C16:1), EC 1.1.1.100
   NADPH + H+ + 3-oxo-cis-palm-9-eoyl-[acyl-carrier protein] -> NADP + (R)-3-hydroxy-cis-palm-9-eoyl-[acyl-carrier protein]  (cytosol)

218. 3-oxoacyl-[acyl-carrier-protein] reductase (n-C18:0), EC 1.1.1.100
   NADPH + H+ + 3-Oxooctadecanoyl-[acyl-carrier protein] -> NADP + R-3-Hydroxyoctadecanoyl-acyl-carrierprotein-  (cytosol)

219. 3-oxoacyl-[acyl-carrier-protein] reductase (n-C18:1), EC 1.1.1.100
   NADPH + H+ + 3-oxo-cis-vacc-11-enoyl-[acyl-carrier protein] -> NADP + (R)-3-hydroxy-cis-vacc-11-enoyl-[acyl-carrier protein]  (cytosol)

220. 3-oxoacyl-[acyl-carrier-protein] reductase (n-C4:0), EC 1.1.1.100
   NADPH + H+ + Acetoacetyl-ACP -> NADP + (R)-3-Hydroxyacyl-[acyl-carrier protein]  (cytosol)

221. Biotin synthase, EC 2.8.1.6
   S-Adenosyl-L-methionine + S + Dethiobiotin -> L-Methionine + H+ + BIOT + 5'-Deoxyadenosine  (cytosol)

222. diacylglycerol kinase (n-C12:0), EC 2.7.1.107
   ATP + 1,2-Diacyl-sn-glycerol didodecanoyl -> ADP + 1,2-didodecanoyl-sn-glycerol 3-phosphate  (cytosol)

223. diacylglycerol kinase (n-C14:0), EC 2.7.1.107
   ATP + 1,2-Diacyl-sn-glycerol ditetradecanoyl -> ADP + 1,2-ditetradecanoyl-sn-glycerol 3-phosphate  (cytosol)

224. diacylglycerol kinase (n-C14:1), EC 2.7.1.107
   ATP + 1,2-Diacyl-sn-glycerol ditetradec-7-enoyl -> ADP + 1,2-ditetradec-7-enoyl-sn-glycerol 3-phosphate  (cytosol)

225. diacylglycerol kinase (n-C16:0), EC 2.7.1.107
   ATP + 1,2-Diacyl-sn-glycerol dihexadecanoyl -> ADP + 1,2-dihexadecanoyl-sn-glycerol 3-phosphate  (cytosol)

226. diacylglycerol kinase (n-C16:1), EC 2.7.1.107
   ATP + 1,2-Diacyl-sn-glycerol dihexadec-9-enoyl -> ADP + 1,2-dihexadec-9-enoyl-sn-glycerol 3-phosphate  (cytosol)

227. diacylglycerol kinase (n-C18:0), EC 2.7.1.107
   ATP + 1,2-Diacyl-sn-glycerol dioctadecanoyl -> ADP + 1,2-dioctadecanoyl-sn-glycerol 3-phosphate  (cytosol)

228. diacylglycerol kinase (n-C18:1), EC 2.7.1.107
   ATP + 1,2-Diacyl-sn-glycerol dioctadec-11-enoyl -> ADP + 1,2-dioctadec-11-enoyl-sn-glycerol 3-phosphate  (cytosol)

229. 3-hydroxyacyl-CoA dehydratase (3-hydroxyoctadecanoyl-CoA), EC 4.2.1.17
   H2O + (2E)-Octadecenoyl-CoA -> (S)-3-Hydroxyoctadecanoyl-CoA  (cytosol)

230. fatty-acyl-ACP hydrolase, EC 3.1.2.14
   H2O + Tetradecenoyl-ACP -> H+ + ACP + tetradecenoate  (cytosol)

231. fatty-acyl-ACP hydrolase, EC 3.1.2.14
   H2O + Hexadecenoyl-ACP -> H+ + ACP + hexadecenoate  (cytosol)

232. glycogen synthase (ADPGlc), EC 2.4.1.21
   ADPglucose + glycogen(n-1) <-> ADP + Glycogen  (cytosol)

233. 1,4-alpha-glucan branching enzyme (glycogen -> bglycogen), EC 2.4.1.18
   Glycogen <-> branching glycogen  (cytosol)

234. glycogen synthase (UDPGlc), EC 2.4.1.11
   UDP-glucose + glycogen(n-1) <-> UDP + Glycogen  (cytosol)

235. 1,4-alpha-glucan branching enzyme, EC 2.4.1.18
   Amylose <-> Glycogen  (cytosol)

236. Glycerophosphodiester phosphodiesterase (Glycerophosphoserine), EC 3.1.4.46
   H2O + Glycerophosphoserine -> L-Serine + Glycerol-3-phosphate  (cytosol)

237. Lysophospholipase L1 (2-acylglycerophosphoethanolamine, n-C12:0) (periplasm), EC 3.1.1.5
   H2O + 1-Acyl-sn-glycero-3-phosphoethanolamine dodecanoyl -> H+ + Glycerophosphoethanolamine + ddca  (cytosol)

238. Lysophospholipase L1 (2-acylglycerophosphoethanolamine, n-C14:0) (periplasm), EC 3.1.1.5
   H2O + 1-Acyl-sn-glycero-3-phosphoethanolamine tetradecanoyl -> H+ + Glycerophosphoethanolamine + Myristic acid  (cytosol)

239. Lysophospholipase L1 (2-acylglycerophosphoethanolamine, n-C14:1) (periplasm), EC 3.1.1.5
   H2O + 1-Acyl-sn-glycero-3-phosphoethanolamine tetradec-7-enoyl -> H+ + Glycerophosphoethanolamine + tetradecenoate  (cytosol)

240. Lysophospholipase L1 (2-acylglycerophosphoethanolamine, n-C16:0) (periplasm), EC 3.1.1.5
   H2O + 1-Acyl-sn-glycero-3-phosphoethanolamine hexadecanoyl -> H+ + Palmitate + Glycerophosphoethanolamine  (cytosol)

241. Lysophospholipase L1 (2-acylglycerophosphoethanolamine, n-C16:1) (periplasm), EC 3.1.1.5
   H2O + 1-Acyl-sn-glycero-3-phosphoethanolamine hexadec-9-enoyl -> H+ + Glycerophosphoethanolamine + hexadecenoate  (cytosol)

242. Lysophospholipase L1 (2-acylglycerophosphoethanolamine, n-C18:0) (periplasm), EC 3.1.1.5
   H2O + H+ + L-2-Lysophosphatidylethanolamine -> Glycerophosphoethanolamine + ocdca  (cytosol)

243. Lysophospholipase L1 (2-acylglycerophosphoethanolamine, n-C18:1) (periplasm), EC 3.1.1.5
   H2O + L-2-Lysophosphatidylethanolamine -> H+ + Glycerophosphoethanolamine + octadecenoate  (cytosol)

244. Lysophospholipase L1 (2-acylglycerophosphoglycerol, n-C12:0) (periplasm), EC 3.1.1.5
   H2O + 1-Acyl-sn-glycero-3-phosphoglycerol dodecanoyl -> H+ + ddca + Glycerophosphoglycerol  (cytosol)

245. Glycerophosphodiester phosphodiesterase (Glycerophosphoglycerol), EC 3.1.4.46
   H2O + Glycerophosphoglycerol -> Glycerol-3-phosphate + Glycerol  (cytosol)

246. Lysophospholipase L1 (2-acylglycerophosphoglycerol, n-C14:0) (periplasm), EC 3.1.1.5
   H2O + 1-Acyl-sn-glycero-3-phosphoglycerol tetradecanoyl -> H+ + Glycerophosphoglycerol + Myristic acid  (cytosol)

247. Lysophospholipase L1 (2-acylglycerophosphoglycerol, n-C14:1) (periplasm), EC 3.1.1.5
   H2O + 1-Acyl-sn-glycero-3-phosphoglycerol tetradec-7-enoyl -> H+ + Glycerophosphoglycerol + tetradecenoate  (cytosol)

248. Lysophospholipase L1 (2-acylglycerophosphoglycerol, n-C16:0) (periplasm), EC 3.1.1.5
   H2O + 1-Acyl-sn-glycero-3-phosphoglycerol hexadecanoyl -> H+ + Palmitate + Glycerophosphoglycerol  (cytosol)

249. Lysophospholipase L1 (2-acylglycerophosphoglycerol, n-C16:1) (periplasm), EC 3.1.1.5
   H2O + 1-Acyl-sn-glycero-3-phosphoglycerol hexadec-9-enoyl -> H+ + Glycerophosphoglycerol + hexadecenoate  (cytosol)

250. Lysophospholipase L1 (2-acylglycerophosphoglycerol, n-C18:0) (periplasm), EC 3.1.1.5
   H2O + 1-Acyl-sn-glycero-3-phosphoglycerol octadecanoyl -> H+ + ocdca + Glycerophosphoglycerol  (cytosol)

251. Lysophospholipase L1 (2-acylglycerophosphoglycerol, n-C18:1) (periplasm), EC 3.1.1.5
   H2O + 1-Acyl-sn-glycero-3-phosphoglycerol octadec-11-enoyl -> H+ + Glycerophosphoglycerol + octadecenoate  (cytosol)

252. Lysophospholipase L2 (2-acylglycerophosphotidate, n-C12:0), EC 3.1.1.5
   H2O + 2-dodecanoyl-sn-glycerol 3-phosphate -> H+ + Glycerol-3-phosphate + ddca  (cytosol)

253. Lysophospholipase L2 (2-acylglycerophosphotidate, n-C14:0), EC 3.1.1.5
   H2O + 2-tetradecanoyl-sn-glycerol 3-phosphate -> H+ + Glycerol-3-phosphate + Myristic acid  (cytosol)

254. Lysophospholipase L2 (2-acylglycerophosphotidate, n-C14:1), EC 3.1.1.5
   H2O + 2-tetradec-7-enoyl-sn-glycerol 3-phosphate -> H+ + Glycerol-3-phosphate + tetradecenoate  (cytosol)

255. Lysophospholipase L2 (2-acylglycerophosphotidate, n-C16:0), EC 3.1.1.5
   H2O + 2-hexadecanoyl-sn-glycerol 3-phosphate -> H+ + Glycerol-3-phosphate + Palmitate  (cytosol)

256. Lysophospholipase L2 (2-acylglycerophosphotidate, n-C16:1), EC 3.1.1.5
   H2O + 2-hexadec-9-enoyl-sn-glycerol 3-phosphate -> H+ + Glycerol-3-phosphate + hexadecenoate  (cytosol)

257. Lysophospholipase L2 (2-acylglycerophosphotidate, n-C18:0), EC 3.1.1.5
   H2O + 2-octadecanoyl-sn-glycerol 3-phosphate -> H+ + Glycerol-3-phosphate + ocdca  (cytosol)

258. Lysophospholipase L2 (2-acylglycerophosphotidate, n-C18:1), EC 3.1.1.5
   H2O + 2-octadec-11-enoyl-sn-glycerol 3-phosphate -> H+ + Glycerol-3-phosphate + octadecenoate  (cytosol)

259. Lysophospholipase L2 (2-acylglycerophosphoethanolamine, n-C12:0), EC 3.1.1.5
   H2O + 2-Acyl-sn-glycero-3-phosphoethanolamine dodecanoyl -> H+ + Glycerophosphoethanolamine + ddca  (cytosol)

260. Lysophospholipase L2 (2-acylglycerophosphoethanolamine, n-C14:0), EC 3.1.1.5
   H2O + 2-Acyl-sn-glycero-3-phosphoethanolamine tetradecanoyl -> H+ + Glycerophosphoethanolamine + Myristic acid  (cytosol)

261. Lysophospholipase L2 (2-acylglycerophosphoethanolamine, n-C14:1), EC 3.1.1.5
   H2O + 2-Acyl-sn-glycero-3-phosphoethanolamine tetradec-7-enoyl -> H+ + Glycerophosphoethanolamine + tetradecenoate  (cytosol)

262. Lysophospholipase L2 (2-acylglycerophosphoethanolamine, n-C16:0), EC 3.1.1.5
   H2O + 2-Acyl-sn-glycero-3-phosphoethanolamine (n-C16:0) -> H+ + Palmitate + Glycerophosphoethanolamine  (cytosol)

263. Lysophospholipase L2 (2-acylglycerophosphoethanolamine, n-C16:1), EC 3.1.1.5
   H2O + 2-Acyl-sn-glycero-3-phosphoethanolamine hexadec-9-enoyl -> H+ + Glycerophosphoethanolamine + hexadecenoate  (cytosol)

264. Lysophospholipase L2 (2-acylglycerophosphoethanolamine, n-C18:0), EC 3.1.1.5
   H2O + 2-Acyl-sn-glycero-3-phosphoethanolamine (n-C18:0) -> H+ + Glycerophosphoethanolamine + ocdca  (cytosol)

265. Lysophospholipase L2 (2-acylglycerophosphoethanolamine, n-C18:1), EC 3.1.1.5
   H2O + 2-Acyl-sn-glycero-3-phosphoethanolamine octadec-11-enoyl -> H+ + Glycerophosphoethanolamine + octadecenoate  (cytosol)

266. Lysophospholipase L2 (2-acylglycerophosphoglycerol, n-C12:0), EC 3.1.1.5
   H2O + 2-Acyl-sn-glycero-3-phosphoglycerol dodecanoyl -> H+ + ddca + Glycerophosphoglycerol  (cytosol)

267. Lysophospholipase L2 (2-acylglycerophosphoglycerol, n-C14:0), EC 3.1.1.5
   H2O + 2-Acyl-sn-glycero-3-phosphoglycerol tetradecanoyl -> H+ + Glycerophosphoglycerol + Myristic acid  (cytosol)

268. Lysophospholipase L2 (2-acylglycerophosphoglycerol, n-C14:1), EC 3.1.1.5
   H2O + 2-Acyl-sn-glycero-3-phosphoglycerol tetradec-7-enoyl -> H+ + Glycerophosphoglycerol + tetradecenoate  (cytosol)

269. Lysophospholipase L2 (2-acylglycerophosphoglycerol, n-C16:0), EC 3.1.1.5
   H2O + 2-Acyl-sn-glycero-3-phosphoglycerol hexadecanoyl -> H+ + Palmitate + Glycerophosphoglycerol  (cytosol)

270. Lysophospholipase L2 (2-acylglycerophosphoglycerol, n-C16:1), EC 3.1.1.5
   H2O + 2-Acyl-sn-glycero-3-phosphoglycerol hexadec-9-enoyl -> H+ + Glycerophosphoglycerol + hexadecenoate  (cytosol)

271. Lysophospholipase L2 (2-acylglycerophosphoglycerol, n-C18:0), EC 3.1.1.5
   H2O + 2-Acyl-sn-glycero-3-phosphoglycerol octadecanoyl -> H+ + ocdca + Glycerophosphoglycerol  (cytosol)

272. Lysophospholipase L2 (2-acylglycerophosphoglycerol, n-C18:1), EC 3.1.1.5
   H2O + 2-Acyl-sn-glycero-3-phosphoglycerol octadec-11-enoyl -> H+ + Glycerophosphoglycerol + octadecenoate  (cytosol)

273. Lysyl-tRNA synthetase, EC 6.1.1.6
   ATP + L-Lysine + H+ + tRNA(Lys) -> PPi + AMP + L-Lysine-tRNA (Lys)  (cytosol)

274. murein L,D-carboxypeptidase (murein5px4p) (periplasm), EC 3.4.17.13
   H2O + two disacharide linked murein units, pentapeptide crosslinked tetrapeptide (A2pm->D-ala) (middle of chain) <-> Ala-Ala + two disacharide linked murein units, tripeptide crosslinked tetrapeptide (A2pm->D-ala) (middle of chain)  (cytosol)

275. murein L,D-carboxypeptidase (murein5p5p) (periplasm), EC 3.4.17.13
   H2O + two linked disacharide pentapeptide murein units (uncrosslinked, middle of chain) <-> Ala-Ala + two linked disacharide pentapeptide and tripeptide murein units (uncrosslinked, middle of chain)  (cytosol)

276. murein L,D-carboxypeptidase (murein5px3p) (periplasm), EC 3.4.17.13
   H2O + two disacharide linked murein units, pentapeptide corsslinked tripeptide (A2pm->A2pm) (middle of chain) <-> Ala-Ala + two disacharide linked murein units, tripeptide crosslinked tripeptide (A2pm->A2pm) (middle of chain)  (cytosol)

277. 5'-nucleotidase (dIMP), EC 3.1.3.5
   H2O + dIMP -> Phosphate + H+ + Deoxyinosine  (cytosol)

278. Nucleoside triphosphate tripolyhydrolase, EC 3.1.5.1
   H2O + GTP -> H+ + Guanosine + Triphosphate  (cytosol)

279. phosphoadenylyl-sulfate reductase (glutaredoxin), EC 1.8.4.8
   3-phosphoadenylylsulfate + glutaredoxin (reduced) -> Adenosine 3-5-bisphosphate + Sulfite + glutaredoxin (oxidized)  (cytosol)

280. Adenosine 3',5'-bisphosphate 3'(2')-phosphohydrolase, EC 3.1.3.7
   H2O + Adenosine 3-5-bisphosphate -> Phosphate + AMP + H+  (cytosol)

281. polyphosphate kinase, EC 2.7.4.1
   ATP + Phosphate + H+ <-> ADP + PPi  (cytosol)

282. Phosphatidylserine decarboxylase (n-C12:0), EC 4.1.1.65
   2 H+ + phosphatidylserine didodecanoyl <-> CO2 + phosphatidylethanolamine didodecanoyl  (cytosol)

283. Phosphatidylserine decarboxylase (n-C14:0), EC 4.1.1.65
   2 H+ + phosphatidylserine ditetradecanoyl <-> CO2 + phosphatidylethanolamine ditetradecanoyl  (cytosol)

284. Phosphatidylserine decarboxylase (n-C14:1), EC 4.1.1.65
   2 H+ + phosphatidylserine ditetradec-7-enoyl <-> CO2 + phosphatidylethanolamine ditetradec-7-enoyl  (cytosol)

285. Phosphatidylserine decarboxylase (n-C16:0), EC 4.1.1.65
   2 H+ + phosphatidylserine dihexadecanoyl <-> CO2 + phosphatidylethanolamine dihexadecanoyl  (cytosol)

286. Phosphatidylserine decarboxylase (n-C16:1), EC 4.1.1.65
   2 H+ + phosphatidylserine dihexadec-9-enoyl <-> CO2 + phosphatidylethanolamine dihexadec-9enoyl  (cytosol)

287. Phosphatidylserine decarboxylase (n-C18:0), EC 4.1.1.65
   2 H+ + phosphatidylserine dioctadecanoyl <-> CO2 + phosphatidylethanolamine dioctadecanoyl  (cytosol)

288. Phosphatidylserine decarboxylase (n-C18:1), EC 4.1.1.65
   2 H+ + phosphatidylserine dioctadec-11-enoyl <-> CO2 + phosphatidylethanolamine dioctadec-11-enoyl  (cytosol)

289. Sulfate adenyltransferase, EC 2.7.7.4
   H2O + ATP + GTP + Sulfate -> Phosphate + PPi + GDP + APS  (cytosol)

290. APSPTi, EC 1.8.4.10
   APS + trdrd -> AMP + Sulfite + trdox  (cytosol)

291. UDP-N-acetyl-D-glucosamine pyrophosphohydrolase (periplasm), EC 3.6.1.45
   H2O + UDP-N-acetylglucosamine -> UMP + N-Acetyl-D-glucosamine1-phosphate  (cytosol)

292. N-acetyl-D-glucosamine 1-phosphatase (periplasm), EC 3.1.3.10
   H2O + N-Acetyl-D-glucosamine1-phosphate -> Phosphate + H+ + N-Acetyl-D-glucosamine  (cytosol)

293. UDPgalactose pyrophosphohydrolase, EC 3.6.1.45
   H2O + UDP-galactose -> UMP + D-Galactose 1-phosphate  (cytosol)

294. D-galactose 1-phosphatase, EC 3.1.3.10
   H2O + D-Galactose 1-phosphate -> Phosphate + H+ + Galactose  (cytosol)

295. UDP-D-glucuronate pyrophosphohydrolase (periplasm), EC 3.6.1.45
   H2O + UDPglucuronate -> UMP + D-Glucuronate 1-phosphate  (cytosol)

296. glutamate-5-semialdehyde dehydrogenase, EC 1.2.1.41
   NADH + L-Glutamyl 5-phosphate <-> NAD + Phosphate + L-Glutamate5-semialdehyde  (cytosol)

297. fatty-acyl-ACP hydrolase, EC 3.1.2.14
   H2O + Octadecynoyl-ACP -> H+ + ACP + octadecynoate  (cytosol)

298. fatty-acyl-ACP hydrolase, EC 3.1.2.14
   H2O + Octadecenoyl-ACP -> H+ + ACP + octadecenoate  (cytosol)

299. 3-hydroxyacyl-CoA dehydratase (3-hydroxyhexacosyl-CoA), peroxisomal, EC 4.2.1.17
   H2O + trans-Hexacos-2-enoyl-CoA <-> (S)-3-Hydroxyhexacosyl-CoA  (cytosol)

300. biotin synthase, EC 2.8.1.6
   S + Dethiobiotin -> 2 H+ + BIOT  (cytosol)

301. 4-amino-5-hydroxymethyl-2-methylpyrimidine synthetase
   AIR -> Phosphate + Glycolaldehyde + Toxopyrimidine  (cytosol)

302. alpha-amylase, EC 3.2.1.1
   Starch <-> Dextrin  (cytosol)

303. alpha-N-arabinofuranosidase, EC 3.2.1.55
   2 H2O + Arabinan <-> 3 L-Arabinose  (cytosol)

304. xylan 1,4-beta-xylosidase, EC 3.2.1.37
   H2O + 1,4-beta-D-Xylan <-> Xylose  (cytosol)

305. NAD kinase (GTP), EC 2.7.1.23
   NAD + GTP -> NADP + GDP  (cytosol)

306. NAD kinase (dGTP), EC 2.7.1.23
   NAD + dGTP -> NADP + dGDP  (cytosol)

307. NAD kinase (dTTP), EC 2.7.1.23
   NAD + TTP -> NADP + dTDP  (cytosol)

308. Phosphatidylserine decarboxylase (Ecoli), EC 4.1.1.65
   H+ + phosphatidylserine (Ecoli) -> CO2 + Phosphatidylethanolamine (Ecoli)  (cytosol)

309. CDP-glycerol:poly(glycerophosphate) glycerophosphotransferase, EC 2.7.8.12
   45 CDPglycerol + N-Acetyl-beta-D-mannosaminyl-1,4-N-acetyl-D- glucosaminyldiphosphoundecaprenol -> 45 CMP + Prenol-45n teichoic acid  (cytosol)

310. Teichoic acid (unsubstituted) export, EC 3.6.3.40
   Prenol-45n teichoic acid + Peptidoglycan polymer (n-1 subunits) -> Undecaprenylphosphate + glycerol teichoic acid (n=45), linked, unsubstituted  (cytosol)

311. Teichoic acid (D-alanine substituted) export, EC 3.6.3.40
   Prenol-45n teichoic acid-alanine substituted + Peptidoglycan polymer (n-1 subunits) -> Undecaprenylphosphate + glycerol teichoic acid (n=45), linked, D-ala substituted  (cytosol)

312. isoheptadecanoyl-phosphatidylserine decarboxylase, EC 4.1.1.65
   CO2 + Diisoheptadecanoylphosphatidylethanolamine -> 2 H+ + Diisoheptadecanoylphosphatidylserine  (cytosol)

313. anteisoheptadecanoyl-phosphatidylserine decarboxylase, EC 4.1.1.65
   CO2 + Dianteisoheptadecanoylphosphatidylethanolamine -> 2 H+ + Dianteisoheptadecanoylphosphatidylserine  (cytosol)

314. isotetradecanoyl-phosphatidylserine decarboxylase, EC 4.1.1.65
   CO2 + Diisotetradecanoylphosphatidylethanolamine -> 2 H+ + Diisotetradecanoylphosphatidylserine  (cytosol)

315. isopentadecanoyl-phosphatidylserine decarboxylase, EC 4.1.1.65
   CO2 + Diisopentadecanoylphosphatidylethanolamine -> 2 H+ + Diisopentadecanoylphosphatidylserine  (cytosol)

316. anteisopentadecanoyl-phosphatidylserine decarboxylase, EC 4.1.1.65
   CO2 + Dianteisopentadecanoylphosphatidylethanolamine -> 2 H+ + Dianteisopentadecanoylphosphatidylserine  (cytosol)

317. isohexadecanoyl-phosphatidylserine decarboxylase, EC 4.1.1.65
   CO2 + Diisohexadecanoylphosphatidylethanolamine -> 2 H+ + Diisohexadecanoylphosphatidylserine  (cytosol)

318. isoheptadecanoyl-Diacylglycerol kinase, EC 2.7.1.107
   ATP + 1,2-Diisoheptadecanoyl-sn-glycerol -> ADP + 1,2-diisoheptadecanoyl-sn-glycerol 3-phosphate  (cytosol)

319. anteisoheptadecanoyl-Diacylglycerol kinase, EC 2.7.1.107
   ATP + 1,2-Dianteisoheptadecanoyl-sn-glycerol -> ADP + 1,2-dianteisoheptadecanoyl-sn-glycerol 3-phosphate  (cytosol)

320. isotetradecanoyl-Diacylglycerol kinase, EC 2.7.1.107
   ATP + 1,2-Diisotetradecanoyl-sn-glycerol -> ADP + 1,2-diisotetradecanoyl-sn-glycerol 3-phosphate  (cytosol)

321. isopentadecanoyl-Diacylglycerol kinase, EC 2.7.1.107
   ATP + 1,2-Diisopentadecanoyl-sn-glycerol -> ADP + 1,2-diisopentadecanoyl-sn-glycerol 3-phosphate  (cytosol)

322. anteisopentadecanoyl-Diacylglycerol kinase, EC 2.7.1.107
   ATP + 1,2-Dianteisopentadecanoyl-sn-glycerol -> ADP + 1,2-dianteisopentadecanoyl-sn-glycerol 3-phosphate  (cytosol)

323. isohexadecanoyl-Diacylglycerol kinase, EC 2.7.1.107
   ATP + 1,2-Diisohexadecanoyl-sn-glycerol -> ADP + 1,2-diisohexadecanoyl-sn-glycerol 3-phosphate  (cytosol)

324. palmitoyl-lipoteichoic acid synthesis (n=24), linked, unsubstituted, EC 2.7.8.12
   24 CDPglycerol + Diglucosyl-1,2 dipalmitoylglycerol -> 24 CMP + Palmitoyllipoteichoic acid (n=24), linked, unsubstituted  (cytosol)

325. myristoyl-lipoteichoic acid synthesis (n=24), linked, unsubstituted, EC 2.7.8.12
   24 CDPglycerol + Diglucosyl-1,2 dimyristoylglycerol -> 24 CMP + Myristoyllipoteichoic acid (n=24), linked, unsubstituted  (cytosol)

326. stearoyl-lipoteichoic acid synthesis (n=24), linked, unsubstituted, EC 2.7.8.12
   24 CDPglycerol + Diglucosyl-1,2 distearoylglycerol -> 24 CMP + Stearoyllipoteichoic acid (n=24), linked, unsubstituted  (cytosol)

327. isoheptadecanoyl-lipoteichoic acid synthesis (n=24), linked, unsubstituted, EC 2.7.8.12
   24 CDPglycerol + Diglucosyl-1,2 diisoheptadecanoylglycerol -> 24 CMP + Isoheptadecanoyllipoteichoic acid (n=24), linked, unsubstituted  (cytosol)

328. anteisoheptadecanoyl-lipoteichoic acid synthesis (n=24), linked, unsubstituted, EC 2.7.8.12
   24 CDPglycerol + Diglucosyl-1,2 dianteisoheptadecanoylglycerol -> 24 CMP + Anteisoheptadecanoyllipoteichoic acid (n=24), linked, unsubstituted  (cytosol)

329. isotetradecanoyl-lipoteichoic acid synthesis (n=24), linked, unsubstituted, EC 2.7.8.12
   24 CDPglycerol + Diglucosyl-1,2 diisotetradecanoylglycerol -> 24 CMP + Isotetradecanoyllipoteichoic acid (n=24), linked, unsubstituted  (cytosol)

330. isopentadecanoyl-lipoteichoic acid synthesis (n=24), linked, unsubstituted, EC 2.7.8.12
   24 CDPglycerol + Diglucosyl-1,2 diisopentadecanoylglycerol -> 24 CMP + Isopentadecanoyllipoteichoic acid (n=24), linked, unsubstituted  (cytosol)

331. anteisopentadecanoyl-lipoteichoic acid synthesis (n=24), linked, unsubstituted, EC 2.7.8.12
   24 CDPglycerol + Diglucosyl-1,2 dianteisopentadecanoylglycerol -> 24 CMP + Anteisopentadecanoyllipoteichoic acid (n=24), linked, unsubstituted  (cytosol)

332. isohexadecanoyl-lipoteichoic acid synthesis (n=24), linked, unsubstituted, EC 2.7.8.12
   24 CDPglycerol + Diglucosyl-1,2 diisohexadecanoylglycerol -> 24 CMP + Isohexadecanoyllipoteichoic acid (n=24), linked, unsubstituted  (cytosol)

333. S-Adenosyl-L-methionine:tRNA (uracil-5-)-methyltransferase, EC 2.1.1.35
   S-Adenosyl-L-methionine + tRNA uridine -> S-Adenosyl-homocysteine + H+ + tRNA containing thymine  (cytosol)

334. S-Adenosyl-L-methionine:tRNA (guanine-N1-)-methyltransferase, EC 2.1.1.31
   S-Adenosyl-L-methionine + tRNA guanine -> S-Adenosyl-homocysteine + H+ + tRNA containing N1-methylguanine  (cytosol)

335. S-Adenosyl-L-methionine:tRNA (guanine-N7-)-methyltransferase, EC 2.1.1.33
   S-Adenosyl-L-methionine + tRNA guanine -> S-Adenosyl-homocysteine + tRNA containing N7-methylguanine  (cytosol)

336. S-Adenosyl-L-methionine:tRNA (uracil-5-)-methyltransferase, EC 2.1.1.35
   S-Adenosyl-L-methionine + tRNA UpsiC -> S-Adenosyl-homocysteine + H+ + tRNA TpsiC  (cytosol)

337. ferrochelatase
   Fe2+ + Protoporphyrin <-> Heme + 2 H+  (cytosol)

338. 3-Hydroxybutyryl-CoA-hydratase
   H2O + Crotonyl-CoA <-> 3-Hydroxybutyryl-CoA  (cytosol)

339. 3-Hydroxybutyryl-CoA-reductase
   NAD + 3-Hydroxybutyryl-CoA <-> NADH + H+ + Acetoacetyl-CoA  (cytosol)

340. Spermidine dehydrogenase
   4-Aminobutanal + 1,3-Propanediamine + FADH2 -> H2O + FAD + Spermidine  (cytosol)

341. Peptidoglycan subunit synthesis
   2 Undecaprenyl-diphospho-N-acetylmuramoyl--N-acetylglucosamine-L-ala-D-glu-meso-2-6-diaminopimeloyl-D-ala-D-ala -> 2 H+ + 2 Bactoprenyl diphosphate + two linked disacharide pentapeptide murein units (uncrosslinked, middle of chain)  (cytosol)

342. [enzyme]-S-sulfanylcysteine:tRNA-uridine sulfurtransferase(ATP-hydrolysing), EC 2.8.1.4
   ATP + tRNA uridine + C15812 <-> PPi + AMP + C15811 + tRNA containing s2U  (cytosol)

343. D-gluconate:NADP+ 2-oxidoreductase, EC 1.1.1.215
   NADPH + H+ + 2-Keto-D-gluconic acid -> NADP + GLCN  (cytosol)

344. AMP,sulfite:(acceptor) oxidoreductase, EC 1.8.99.2
   AMP + Cytochrome c3+ + Selenite -> 2 H+ + Cytochrome c2+ + Adenylylselenate  (cytosol)

345. AMP,sulfite:(acceptor) oxidoreductase, EC 1.8.99.2
   2 Cytochrome c2+ + Adenylylselenate -> AMP + 2 Cytochrome c3+ + Selenite  (cytosol)

346. ATP:adenylylsulfate 3'-phosphotransferase, EC 2.7.1.25
   ATP + Adenylylselenate <-> ADP + H+ + 3'-Phosphoadenylylselenate  (cytosol)